N-glycan degradation in Pleomassaria siparia CBS 279.74

Class: Glycan metabolism. Proteins placed by automatic annotation (unreviewed entries).

Other members. Genes: K504DRAFT_472235 (A0A6G1JVU4)
